Lipoprotein biosynthesis (diacylglyceryl transfer) in Corynebacterium tapiri

Class: Protein modification. Proteins placed by automatic annotation (unreviewed entries).

Member: phosphatidylglycerol--prolipoprotein diacylglyceryl transferase (EC 2.5.1.145). Genes: lgt (FHE74_03040, A0A5C4U5I5)
  L-cysteinyl-[prolipoprotein] + a 1,2-diacyl-sn-glycero-3-phospho-(1'-sn-glycerol) = an S-1,2-diacyl-sn-glyceryl-L-cysteinyl-[prolipoprotein] + sn-glycerol 1-phosphate + H(+) [RHEA:56712]
